EMBL GEMs Desulfotomaculum nigrificans CO 1 SRB: Cofactor and Prosthetic Group Biosynthesis
Organism: Desulfotomaculum nigrificans CO 1 SRB
107 reactions and 91 genes.
The model file names no subsystems; reactions are grouped by the subsystem or pathway that their identifiers have in BiGG, VMH, KEGG or MetaCyc, so a group may be only a fragment of its pathway.

reaction | equation | compartment | EC | gene rule | PMID
4-aminobenzoate synthase | 4-amino-4-deoxychorismate -> 4-Aminobenzoate + H+ + Pyruvate | cytosol | 4.1.3.38 | WP_013810623.1 | -
Dihydropteroate synthase | 4-Aminobenzoate + 6-hydroxymethyl-dihydropterin pyrophosphate -> Dihydropteroate + Diphosphate | cytosol | 2.5.1.15 | WP_013809452.1 | -
Dihydrofolate synthase | ATP + Dihydropteroate + L-Glutamate -> ADP + 7,8-Dihydrofolate + H+ + Phosphate | cytosol | 6.3.2.17 | WP_013809797.1 | -
Dihydrofolate reductase | 7,8-Dihydrofolate + H+ + NADPH <-> NADP+ + 5,6,7,8-Tetrahydrofolate | cytosol | 1.5.1.3 | - | -
1-deoxy-D-xylulose 5-phosphate synthase | Glyceraldehyde 3-phosphate + H+ + Pyruvate -> CO2 + 1-deoxy-D-xylulose 5-phosphate | cytosol | 2.2.1.7 | WP_013810548.1 | -
1-deoxy-D-xylulose reductoisomerase | 1-deoxy-D-xylulose 5-phosphate + H+ + NADPH -> 2-C-methyl-D-erythritol 4-phosphate + NADP+ | cytosol | 1.1.1.267 | WP_013810220.1 | -
2-C-methyl-D-erythritol 4-phosphate cytidylyltransferase | 2-C-methyl-D-erythritol 4-phosphate + CTP + H+ -> 4-(cytidine 5'-diphospho)-2-C-methyl-D-erythritol + Diphosphate | cytosol | 2.7.7.60 | WP_013809471.1 | -
4-(cytidine 5'-diphospho)-2-C-methyl-D-erythritol kinase | 4-(cytidine 5'-diphospho)-2-C-methyl-D-erythritol + ATP -> 2-phospho-4-(cytidine 5'-diphospho)-2-C-methyl-D-erythritol + ADP + H+ | cytosol | 2.7.1.148 | WP_013809413.1 | -
2-C-methyl-D-erythritol 2,4-cyclodiphosphate synthase | 2-phospho-4-(cytidine 5'-diphospho)-2-C-methyl-D-erythritol -> 2-C-methyl-D-erythritol 2,4-cyclodiphosphate + CMP | cytosol | 4.6.1.12 | WP_013809472.1 | -
Thiazole phosphate synthesis | ATP + L-Cysteine + 1-deoxy-D-xylulose 5-phosphate + L-Tyrosine -> 4-Methyl-5-(2-phosphoethyl)-thiazole + L-Alanine + AMP + CO2 + H+ + H2O + Diphosphate + 4-Hydroxy-benzyl alcohol | cytosol | - | WP_003541152.1 or WP_027352122.1 | -
Thiamine-phosphate diphosphorylase | 2-Methyl-4-amino-5-hydroxymethylpyrimidine diphosphate + 4-Methyl-5-(2-phosphoethyl)-thiazole + H+ -> Diphosphate + Thiamin monophosphate | cytosol | 2.5.1.3 | WP_013809633.1 or WP_013810062.1 or WP_013810468.1 | -
Thiamine-phosphate kinase | ATP + Thiamin monophosphate -> ADP + Thiamine diphosphate | cytosol | 2.7.4.16 | WP_013809635.1 | -
Acidphosphatase | 2 H2O + Thiamine diphosphate -> H+ + 2 Phosphate + Thiamin | cytosol | 3.1.3.2 | - | -
Thiazole phosphate synthesis | ATP + Dehydroglycine + 1-deoxy-D-xylulose 5-phosphate + H+ + IscS with bound sulfur + NADPH -> 4-Methyl-5-(2-phosphoethyl)-thiazole + AMP + CO2 + 2 H2O + IscS sulfur acceptor protein + NADP+ + Diphosphate | cytosol | - | WP_003541906.1 and WP_013810062.1 and WP_013810308.1 and WP_027352122.1 | -
ISC Cysteine desulfuration | L-Cysteine + IscS sulfur acceptor protein -> L-Alanine + IscS with bound sulfur | cytosol | - | WP_003541906.1 | -
ISC [2Fe-2S] regeneration | [2Fe-1S] desulfurated iron-sulfur cluster + IscS with bound sulfur + IscU scaffold protein -> 4 H+ + IscS sulfur acceptor protein + IscU with bound [2Fe-2S] cluster | cytosol | - | (WP_003541906.1 and WP_003541908.1) or (WP_003541906.1 and WP_013809535.1) | -
ISC [2Fe-2S] Synthesis II | FADH2 + 2 Fe2+ + 2 IscS with bound sulfur + IscU with bound [2Fe-2S] cluster -> FAD + 6 H+ + 2 IscS sulfur acceptor protein + IscU with two bound [2Fe-2S] clusters | cytosol | - | WP_003541906.1 and WP_013809535.1 | -
ISC [4Fe-4S] Reduction | FADH2 + 2 H+ + IscU with two bound [2Fe-2S] clusters -> FAD + IscU with bound [4Fe-4S] cluster | cytosol | - | WP_003541908.1 or (WP_003541906.1 and WP_013809535.1) | -
ISC [4Fe-4S] Transfer | 4 H+ + IscU with bound [4Fe-4S] cluster -> [4Fe-4S] iron-sulfur cluster + IscU scaffold protein | cytosol | - | WP_003541906.1 and WP_013809535.1 | -
Iron-sulfur cluster damage (peroxide, spontaneous) | 2 [4Fe-4S] iron-sulfur cluster + 2 H+ + Hydrogen peroxide -> 2 [3Fe-4S] damaged iron-sulfur cluster + 2 Fe3+ + 2 H2O | cytosol | - | none (spontaneous) | -
Iron-sulfur cluster repair | [3Fe-4S] damaged iron-sulfur cluster + Fe2+ -> [4Fe-4S] iron-sulfur cluster | cytosol | - | - | -
Lipoate synthase | [4Fe-4S] iron-sulfur cluster + 2 S-Adenosyl-L-methionine + H+ + NAD+ + Octanoate (protein bound) -> [2Fe-2S] iron-sulfur cluster + 2 5'-Deoxyadenosine + 2 Fe2+ + Lipoate (protein bound) + 2 L-Methionine + NADH | cytosol | - | WP_013809596.1 | -
Biotin synthase | [2Fe-2S] iron-sulfur cluster + S-Adenosyl-L-methionine + Dethiobiotin -> [2Fe-1S] desulfurated iron-sulfur cluster + Biotin + 5'-Deoxyadenosine + H+ + L-Methionine | cytosol | - | WP_013809396.1 | -
Biotin synthase | Dethiobiotin + 2 Sulfur <-> Biotin + Hydrogen sulfide | cytosol | 2.8.1.6 | WP_013810233.1 | -
5'-deoxyadenosine nuclosidase | 5'-Deoxyadenosine + H2O -> 5'-deoxyribose + Adenine | cytosol | - | - | -
Ferrochelatase | Fe2+ + Protoporphyrin -> 2 H+ + Protoheme | cytosol | 4.99.1.1 | - | -
Sirohydrochlorin ferrochelatase | Fe2+ + Sirohydrochlorin -> 3 H+ + Siroheme | cytosol | 4.99.1.4 | WP_013810241.1 | -
ISC [2Fe-2S] Transfer | 4 H+ + IscU with bound [2Fe-2S] cluster -> [2Fe-2S] iron-sulfur cluster + IscU scaffold protein | cytosol | - | WP_003541906.1 and WP_013809535.1 | -
MoaD sulfuration (nadh, assumed) | IscS with bound sulfur + MoaD Protein with bound AMP + NADH -> AMP + IscS sulfur acceptor protein + MoaD Protein with thiocarboxylate + NAD+ | cytosol | - | WP_003541906.1 and WP_003545377.1 | -
Molybdopterin synthase | Cyclic pyranopterin monophosphate + Cu2+ + 2 MoaD Protein with thiocarboxylate -> 5 H+ + 2 MoaD Protein with carboxylate + Molybdopterin | cytosol | - | WP_003545377.1 and WP_003545386.1 | -
Molybdopterin synthase sulfurylase | ATP + H+ + MoaD Protein with carboxylate -> MoaD Protein with bound AMP + Diphosphate | cytosol | - | WP_003541901.1 | -
Molybdopterin adenylyltransferase | ATP + H+ + Molybdopterin -> Adenylated molybdopterin + Diphosphate | cytosol | 2.7.7.75 | WP_003544417.1 | -
Bis-molybdenum cofactor synthase | Molybdenum cofactor + Adenylated molybdopterin -> AMP + Bis-molybdenum cofactor + Cu2+ | cytosol | - | WP_013809644.1 | -
Bis-molybdopterin guanine dinucleotide synthase (single GDP) | Bis-molybdenum cofactor + GTP + H+ -> Bis-molybdopterin mono-guanine dinucleotide + Diphosphate | cytosol | - | WP_003542577.1 | -
Bis-molybdopterin guanine dinucleotide synthase | Bis-molybdopterin mono-guanine dinucleotide + GTP + H+ -> Bis-molybdopterin guanine dinucleotide + Diphosphate | cytosol | - | WP_003542577.1 | -
Molybdenum cofactor synthase | 2 H+ + Molybdate + Adenylated molybdopterin -> AMP + Cu2+ + H2O + Molybdenum cofactor | cytosol | - | WP_013809644.1 | -
S-adenosylmethione:2-demthylmenaquinole methyltransferase (menaquinone 8) | 2-Demethylmenaquinol 8 + S-Adenosyl-L-methionine -> S-Adenosyl-L-homocysteine + H+ + Menaquinol 8 | cytosol | 2.1.1.163 | WP_003543958.1 or WP_013810255.1 | -
4-amino-2-methyl-5-phosphomethylpyrimidine synthetase | 5-amino-1-(5-phospho-D-ribosyl)imidazole + H2O + NAD+ -> 4-Amino-2-methyl-5-phosphomethylpyrimidine + 2 Formate + 3 H+ + NADH | cytosol | - | WP_013809634.1 | -
Phosphomethylpyrimidine kinase | 4-Amino-2-methyl-5-phosphomethylpyrimidine + ATP -> 2-Methyl-4-amino-5-hydroxymethylpyrimidine diphosphate + ADP | cytosol | 2.7.4.7 | WP_013810468.1 | -
Aspartate 1-decarboxylase | L-Aspartate + H+ -> Beta-Alanine + CO2 | cytosol | 4.1.1.15 | WP_003544964.1 | -
Pantothenate synthase | Beta-Alanine + ATP + (R)-Pantoate -> AMP + H+ + (R)-Pantothenate + Diphosphate | cytosol | 6.3.2.1 | WP_003544965.1 | -
Pantothenate kinase | ATP + (R)-Pantothenate -> D-4'-Phosphopantothenate + ADP + H+ | cytosol | 2.7.1.33 | WP_003544943.1 | -
L-aspartate oxidase | L-Aspartate + Ubiquinone-8 -> H+ + Iminoaspartate + Ubiquinol-8 | cytosol | - | WP_003544959.1 | -
Quinolinate synthase | Dihydroxyacetone phosphate + Iminoaspartate -> 2 H2O + Phosphate + Quinolinate | cytosol | 2.5.1.72 | WP_003544962.1 | -
Nicotinate-nucleotide diphosphorylase (carboxylating) | 2 H+ + 5-Phospho-alpha-D-ribose 1-diphosphate + Quinolinate -> CO2 + Nicotinate D-ribonucleotide + Diphosphate | cytosol | 2.4.2.19 | WP_003542203.1 or WP_003544954.1 | -
L-aspartate oxidase | L-Aspartate + Menaquinone 8 -> H+ + Iminoaspartate + Menaquinol 8 | cytosol | - | WP_003544959.1 | -
L-aspartate oxidase | L-Aspartate + Fumarate -> H+ + Iminoaspartate + Succinate | cytosol | 1.5.99 | WP_003544959.1 | -
L-aspartate oxidase | L-Aspartate + O2 -> H+ + Hydrogen peroxide + Iminoaspartate | cytosol | 1.4.3.16 | WP_003544959.1 | -
Biotin synthase | S-Adenosyl-L-methionine + Dethiobiotin + Sulfur -> Biotin + 5'-Deoxyadenosine + H+ + L-Methionine | cytosol | 2.8.1.6 | WP_013809396.1 | -
Cyclic pyranopterin monophosphate synthase | GTP + H2O -> Cyclic pyranopterin monophosphate + Diphosphate | cytosol | 4.1.99.18 | (WP_003545383.1 and WP_013810309.1) or (WP_013810238.1 and WP_013810309.1) or (WP_013810253.1 and WP_013810309.1) | -
3,4-Dihydroxy-2-butanone-4-phosphate synthase | D-Ribulose 5-phosphate -> 3,4-dihydroxy-2-butanone 4-phosphate + Formate + H+ | cytosol | 4.1.99.12 | WP_013810004.1 | -
Riboflavin synthase | 4-(1-D-Ribitylamino)-5-aminouracil + 3,4-dihydroxy-2-butanone 4-phosphate -> 6,7-Dimethyl-8-(1-D-ribityl)lumazine + 2 H2O + Phosphate | cytosol | 2.5.1.78 | WP_003543024.1 or (WP_003543024.1 and WP_027351991.1) | -
Riboflavin synthase | 2 6,7-Dimethyl-8-(1-D-ribityl)lumazine -> 4-(1-D-Ribitylamino)-5-aminouracil + Riboflavin | cytosol | 2.5.1.9 | WP_027351991.1 or (WP_003543024.1 and WP_027351991.1) | -
Riboflavin kinase | ATP + Riboflavin -> ADP + FMN + H+ | cytosol | 2.7.1.26 | WP_003541240.1 | -
FMN adenylyltransferase | ATP + FMN + H+ -> FAD + Diphosphate | cytosol | 2.7.7.2 | WP_003541240.1 | -
FMN reductase | FMN + H+ + NADH -> Reduced FMN + NAD+ | cytosol | 1.5.1.42 | WP_003543926.1 | -
1-hydroxy-2-methyl-2-(E)-butenyl 4-diphosphate reductase (dmpp) | H+ + 1-hydroxy-2-methyl-2-(E)-butenyl 4-diphosphate + NADH -> Dimethylallyl diphosphate + H2O + NAD+ | cytosol | 1.17.1.2 | WP_013810502.1 | -
Dimethylallyltranstransferase | Dimethylallyl diphosphate + Isopentenyl diphosphate -> Geranyl diphosphate + Diphosphate | cytosol | 2.5.1.1 | WP_003543172.1 | -
Geranyltranstransferase | Geranyl diphosphate + Isopentenyl diphosphate -> Farnesyl diphosphate + Diphosphate | cytosol | 2.5.1.10 | WP_003543172.1 or WP_013809935.1 | -
Octaprenyl pyrophosphate synthase | Farnesyl diphosphate + 5 Isopentenyl diphosphate -> All-trans-Octaprenyl diphosphate + 5 Diphosphate | cytosol | 2.5.1.90 | WP_003543403.1 | -
1,4-dihydroxy-2-naphthoate octaprenyltransferase | 1,4-Dihydroxy-2-naphthoate + All-trans-Octaprenyl diphosphate -> 2-Demethylmenaquinone 8 + CO2 + H+ + Diphosphate | cytosol | - | - | -
Hydroxybenzoate octaprenyltransferase | 4-Hydroxybenzoate + All-trans-Octaprenyl diphosphate -> 3-Octaprenyl-4-hydroxybenzoate + Diphosphate | cytosol | 2.5.1.39 | - | -
Octaprenyl-hydroxybenzoate decarboxylase | 3-Octaprenyl-4-hydroxybenzoate + H+ -> 2-Octaprenylphenol + CO2 | cytosol | 4.1.1.98 | WP_013810268.1 or WP_013810451.1 or (WP_013810268.1 and WP_013810451.1) | -
2-Octaprenylphenol hydroxylase | 2-Octaprenylphenol + 0.5 O2 -> 2-Octaprenyl-6-hydroxyphenol | cytosol | - | WP_013810480.1 | -
Undecaprenyl diphosphate synthase | Farnesyl diphosphate + 8 Isopentenyl diphosphate -> 8 Diphosphate + Undecaprenyl diphosphate | cytosol | 2.5.1, 2.5.1.31, 2.5.1. | WP_003541198.1 or WP_013809935.1 | -
Isopentenyl-diphosphate D-isomerase | Isopentenyl diphosphate <-> Dimethylallyl diphosphate | cytosol | 5.3.3.2 | WP_013810739.1 | -
Erythrose 4-phosphate dehydrogenase | D-Erythrose 4-phosphate + H2O + NAD+ <-> 4-Phospho-D-erythronate + 2 H+ + NADH | cytosol | 1.2.1.72 | WP_003540620.1 | -
Erythronate 4-phosphate (4per) dehydrogenase | 4-Phospho-D-erythronate + NAD+ <-> H+ + NADH + 2-Oxo-3-hydroxy-4-phosphobutanoate | cytosol | 1.1.1.290 | - | -
O-Phospho-4-hydroxy-L-threonine:2-oxoglutarate aminotransferase | L-Glutamate + 2-Oxo-3-hydroxy-4-phosphobutanoate <-> 2-Oxoglutarate + O-Phospho-4-hydroxy-L-threonine | cytosol | 2.6.1.52 | - | -
4-Hydroxy-L-threonine synthase | H2O + O-Phospho-4-hydroxy-L-threonine -> 4-Hydroxy-L-threonine + Phosphate | cytosol | 4.2.3.1 | WP_013809893.1 | -
4-Hydroxy-L-threonine kinase | 4-Hydroxy-L-threonine + ATP -> ADP + H+ + O-Phospho-4-hydroxy-L-threonine | cytosol | 2.7.1 | - | -
GTP cyclohydrolase I | GTP + H2O -> 2-Amino-4-hydroxy-6-(erythro-1,2,3-trihydroxypropyl)dihydropteridine triphosphate + Formate + H+ | cytosol | 3.5.4.16 | WP_003540957.1 | -
Dihydroneopterin triphosphate pyrophosphatase | 2-Amino-4-hydroxy-6-(erythro-1,2,3-trihydroxypropyl)dihydropteridine triphosphate + H2O -> Dihydroneopterin monophosphate + H+ + Diphosphate | cytosol | 3.6.1.67 | WP_003540512.1 or WP_003543034.1 or WP_003544327.1 | -
Dihydroneopterin monophosphate dephosphorylase | Dihydroneopterin monophosphate + H2O -> Dihydroneopterin + Phosphate | cytosol | 3.6.1.- | WP_003540512.1 or WP_003543034.1 | -
Dihydroneopterin aldolase reversible | Dihydroneopterin <-> 6-hydroxymethyl dihydropterin + Glycolaldehyde | cytosol | 4.1.2.25 | WP_003544977.1 or WP_013810873.1 | -
6-hydroxymethyl-dihydropterin pyrophosphokinase | 6-hydroxymethyl dihydropterin + ATP -> 6-hydroxymethyl-dihydropterin pyrophosphate + AMP + H+ | cytosol | 2.7.6.3 | WP_013809453.1 | -
GTP cyclohydrolase II (25drapp) | GTP + 3 H2O -> 2,5-Diamino-6-(ribosylamino)-4-(3H)-pyrimidinone 5'-phosphate + Formate + 2 H+ + Diphosphate | cytosol | 3.5.4.25 | WP_013810004.1 | -
Diaminohydroxyphosphoribosylaminopryrimidine deaminase (25drapp) | 2,5-Diamino-6-(ribosylamino)-4-(3H)-pyrimidinone 5'-phosphate + H+ + H2O -> 5-Amino-6-(5'-phosphoribosylamino)uracil + Ammonium | cytosol | 3.5.4.26 | WP_003543031.1 | -
5-amino-6-(5-phosphoribosylamino)uracil reductase | 5-Amino-6-(5'-phosphoribosylamino)uracil + H+ + NADPH -> 5-Amino-6-(5'-phosphoribitylamino)uracil + NADP+ | cytosol | 1.1.1.193 | WP_003543031.1 | -
Pyrimidine phosphatase | 5-Amino-6-(5'-phosphoribitylamino)uracil + H2O -> 4-(1-D-Ribitylamino)-5-aminouracil + Phosphate | cytosol | 3.1.3.- | - | -
GTP diphosphokinase | ATP + GTP -> AMP + Guanosine 3'-diphosphate 5'-triphosphate + H+ | cytosol | 2.7.6.5 | WP_003541858.1 | -
Guanosine 3'-diphosphate 5'-triphosphate 3'-diphosphatase | Guanosine 3'-diphosphate 5'-triphosphate + H2O -> GTP + Diphosphate | cytosol | 3.1.7.2 | - | -
Hydroxyethylthiazole kinase | 4-Methyl-5-(2-hydroxyethyl)-thiazole + ATP -> 4-Methyl-5-(2-phosphoethyl)-thiazole + ADP + H+ | cytosol | 2.7.1.50 | WP_013809861.1 | -
Hydroxymethylpyrimidine kinase (ATP) | 4-Amino-5-hydroxymethyl-2-methylpyrimidine + ATP -> 4-Amino-2-methyl-5-phosphomethylpyrimidine + ADP + H+ | cytosol | 2.7.1.49 | WP_013810468.1 | -
1-hydroxy-2-methyl-2-(E)-butenyl 4-diphosphate reductase (ipdp) | H+ + 1-hydroxy-2-methyl-2-(E)-butenyl 4-diphosphate + NADH -> H2O + Isopentenyl diphosphate + NAD+ | cytosol | 1.17.1.2 | WP_013810502.1 | -
Lipoyl(octanoyl) transferase | H+ + Octanoyl-ACP (n-C8:0ACP) -> Acyl carrier protein + Octanoate (protein bound) | cytosol | - | WP_013809842.1 | -
3-methyl-2-oxobutanoate hydroxymethyltransferase | 3-Methyl-2-oxobutanoate + H2O + 5,10-Methylenetetrahydrofolate -> 2-Dehydropantoate + 5,6,7,8-Tetrahydrofolate | cytosol | 2.1.2.11 | WP_013809456.1 | -
2-dehydropantoate 2-reductase | 2-Dehydropantoate + H+ + NADPH -> NADP+ + (R)-Pantoate | cytosol | 1.1.1.169 | WP_013809504.1 | -
NAD diphosphatase | H2O + NAD+ -> AMP + 2 H+ + NMN | cytosol | 3.6.1.9 | WP_013810347.1 or WP_013810895.1 | -
NAD kinase | ATP + NAD+ -> ADP + H+ + NADP+ | cytosol | 2.7.1.23 | WP_013810543.1 | -
NAD synthase (nh3) | ATP + Deamino-NAD+ + Ammonium -> AMP + H+ + NAD+ + Diphosphate | cytosol | 6.3.1.5 | WP_013809674.1 or WP_013810078.1 | -
Nicotinamidase | H2O + Nicotinamide -> Nicotinate + Ammonium | cytosol | 3.5.1.19 | WP_013809996.1 | -
Phosphopantothenoylcysteine decarboxylase | N-((R)-4-Phosphopantothenoyl)-L-cysteine + H+ -> CO2 + Pantetheine 4'-phosphate | cytosol | 4.1.1.36 | WP_013810100.1 | -
Pantetheine-phosphate adenylyltransferase | ATP + H+ + Pantetheine 4'-phosphate -> Dephospho-CoA + Diphosphate | cytosol | 2.7.7.3 | WP_003543006.1 | -
Dephospho-CoA kinase | ATP + Dephospho-CoA -> ADP + CoA + H+ | cytosol | 2.7.1.24 | WP_013809977.1 | -
Tyrosine lyase | S-Adenosyl-L-methionine + NADPH + L-Tyrosine -> P-Cresol + 5'-Deoxyadenosine + Dehydroglycine + H+ + L-Methionine + NADP+ | cytosol | 4.1.99.19 | WP_003540752.1 | -
Coproporphyrinogen oxidase (O2 required) | Coproporphyrinogen III + 2 H+ + O2 -> 2 CO2 + 2 H2O + Protoporphyrinogen IX | cytosol | 1.3.3.3 | WP_013809643.1 or WP_013810428.1 | -
Protoporphyrinogen oxidase (aerobic) | 1.5 O2 + Protoporphyrinogen IX -> 3 H2O + Protoporphyrin | cytosol | 1.3.3.4 | WP_013810869.1 | -
Glutamate-1-semialdehyde aminotransferase | L-Glutamate 1-semialdehyde <-> 5-Amino-4-oxopentanoate | cytosol | 5.4.3.8 | WP_013810236.1 | -
Porphobilinogen synthase | 2 5-Amino-4-oxopentanoate -> H+ + 2 H2O + Porphobilinogen | cytosol | 4.2.1.24 | WP_003541134.1 | -
Hydroxymethylbilane synthase | H2O + 4 Porphobilinogen -> Hydroxymethylbilane + 4 Ammonium | cytosol | 4.3.1.8 | WP_013810240.1 | -
Uroporphyrinogen-III synthase | Hydroxymethylbilane -> H2O + Uroporphyrinogen III | cytosol | 4.2.1.75 | WP_013810239.1 | -
Uroporphyrinogen methyltransferase | 2 S-Adenosyl-L-methionine + Uroporphyrinogen III -> 2 S-Adenosyl-L-homocysteine + Dihydrosirohydrochlorin + H+ | cytosol | 2.1.1.107 | WP_013809407.1 or WP_013810239.1 | -
Sirohydrochlorin dehydrogenase (NAD) | Dihydrosirohydrochlorin + NAD+ -> H+ + NADH + Sirohydrochlorin | cytosol | 1.3.1.76 | WP_013810241.1 | -
Uroporphyrinogen decarboxylase (uroporphyrinogen III) | 4 H+ + Uroporphyrinogen III -> 4 CO2 + Coproporphyrinogen III | cytosol | 4.1.1.37 | - | -
Glutamyl-tRNA reductase | L-Glutamyl-tRNA(Glu) + H+ + NADPH -> L-Glutamate 1-semialdehyde + NADP+ + TRNA (Glu) | cytosol | 1.2.1.70 | WP_003541127.1 | -
Glutamyl-tRNA synthetase | ATP + L-Glutamate + TRNA (Glu) -> AMP + L-Glutamyl-tRNA(Glu) + Diphosphate | cytosol | 6.1.1.24 | WP_003545192.1 | -

Genes: WP_013809893.1, WP_013810623.1, WP_003543958.1, WP_013810255.1, WP_013809634.1, WP_003543031.1, WP_003544964.1, WP_003544959.1, WP_013809644.1, WP_003542577.1, WP_013810233.1, WP_013809396.1, WP_013809413.1, WP_003545383.1, WP_013810309.1, WP_013810238.1, WP_013810253.1, WP_013809643.1, WP_013810428.1, WP_013810004.1, WP_013809797.1, WP_003544977.1, WP_013810873.1, WP_013809452.1, WP_003543172.1, WP_013810502.1, WP_003540512.1, WP_003543034.1, WP_003544327.1, WP_013809977.1, WP_013809504.1, WP_013810220.1, WP_013810548.1, WP_003540620.1, WP_003541240.1, WP_003543926.1, WP_013810236.1, WP_003541127.1, WP_003545192.1, WP_013809935.1, WP_003540957.1, WP_003541858.1, WP_013809861.1, WP_013810240.1, WP_013810468.1, WP_013809453.1, WP_003541906.1, WP_003541908.1, WP_013809535.1, WP_013810739.1, WP_013809842.1, WP_013809596.1, WP_013809472.1, WP_013809471.1, WP_003545377.1, WP_013809456.1, WP_003544417.1, WP_003545386.1, WP_003541901.1, WP_013810347.1, WP_013810895.1, WP_013810543.1, WP_013809674.1, WP_013810078.1, WP_013809996.1, WP_003542203.1, WP_003544954.1, WP_003543403.1, WP_013810268.1, WP_013810451.1, WP_013810480.1, WP_003544965.1, WP_003544943.1, WP_003541134.1, WP_013810100.1, WP_013810869.1, WP_003543006.1, WP_003544962.1, WP_003543024.1, WP_027351991.1, WP_013810241.1, WP_003541152.1, WP_027352122.1, WP_013810062.1, WP_013810308.1, WP_013809635.1, WP_013809633.1, WP_003540752.1, WP_003541198.1, WP_013809407.1, WP_013810239.1